One subsystem of 2714358.3 (emmamglass/ProbioticsAndWomensHealth), a genome-scale metabolic model of Pusillibacter faecalis: 12 reactions and 12 genes.
The model file names no subsystems; reactions are grouped by the subsystem or pathway that their identifiers have in BiGG, VMH, KEGG or MetaCyc, so a group may be only a fragment of its pathway.
Gene identifiers with a prefix, such as cia:BEN51_04660, appear to be sequence matches in KEGG and can belong to other species.

reaction | equation | compartment | EC | gene rule | PMID
rxn02527 | Butanal + NADH + H+ <-> n-Butanol + NAD | cytosol | 1.1.1.- | cia:BEN51_04660 | -
ENZRXN-201-RXN | NADPH + H+ + Butanal <-> NADP + n-Butanol | cytosol | 1.1.1.- | cia:BEN51_04660 | -
Succinate-Semialdehyde:Nadp+ Oxidoreductase (Coa-Acylating) | NADPH + H+ + Succinyl-CoA <-> 4-Oxobutanoate + NADP + CoA | cytosol | 1.2.1.76 | csq:CSCA_3620 or crs:FQB35_12335 | -
(R)-Malate:NAD+ oxidoreductase (decarboxylating) | D-Malate + NAD <-> NADH + CO2 + Pyruvate | cytosol | 1.1.1.83 | mtp:Mthe_0025 | -
butanal dehydrogenase | NAD + CoA + Butanal <-> NADH + H+ + Butyryl-CoA | cytosol | 1.2.1.10, 1.2.1.57, 1.2.1.87 | ova:OBV_16540 | -
Butanoyl-CoA:acetate CoA-transferase | Acetate + Butyryl-CoA <-> Acetyl-CoA + Butyrate | cytosol | 2.8.3.8 | amij:EQM06_02265 or amij:EQM06_02260 | -
RXN-8889 | 4-Hydroxybutanoate + Acetyl-CoA <-> 4-Hydroxybutyryl-CoA + Acetate | cytosol | 2.8.3.- | tfr:BR63_00965 or ova:OBV_23410 | -
Atp:Butanoate 1-Phosphotransferase | Butyrate + ATP <-> Butanoylphosphate + ADP | cytosol | 2.7.2.7 | cck:Ccar_15600 | -
(R,R)-Butane-2,3-diol:NAD+ oxidoreductase | BDOH + NAD <-> ACTN + NADH + H+ | cytosol | 1.1.1.4 | coh:EAV92_01700 or rpod:E0E05_11400 | -
Acetoin:NAD+ oxidoreductase | ACTN + NAD <-> DTYL + NADH + H+ | cytosol | 1.1.1.-, 1.1.1.304, 1.1.1.5 | rpod:E0E05_11400 | -
(R)-Acetoin:NAD+ oxidoreductase | (-)-acetoin + NAD <-> DTYL + NADH + H+ | cytosol | 1.1.1.303 | coh:EAV92_01700 or rpod:E0E05_11400 | -
(S,S)-Butane-2,3-diol:NAD+ oxidoreductase | (S,S)-2,3-Butanediol + NAD <-> NADH + H+ + ACTN | cytosol | 1.1.1.76 | rpod:E0E05_11400 | -

Genes: cck:Ccar_15600, cia:BEN51_04660, csq:CSCA_3620, crs:FQB35_12335, tfr:BR63_00965, ova:OBV_23410, amij:EQM06_02265, amij:EQM06_02260, mtp:Mthe_0025, ova:OBV_16540, coh:EAV92_01700, rpod:E0E05_11400

Subsystem: Butanoate metabolism